A KEGG organism pathway
Organism: Archaeoglobus profundus (Prokaryotes > Archaea > Methanobacteriota > Archaeoglobus)
Projected from a reference pathway through KEGG orthologs, so not all of it need apply to this organism.

Reactions:
* L-Arginine <=> D-Arginine (R00567, EC 5.1.1.10). Catalysed by amino-acid racemase: Arcpr_0170.
* L-Glutamine <=> D-Glutamine (R00579, EC 5.1.1.10). Catalysed by amino-acid racemase: Arcpr_0170.
* D-Glutamine => D-Glutamate. D-Glutamine + H2O <=> D-Glutamate + Ammonia (R01579, EC 3.5.1.2). Catalysed by phosphoribosylformylglycinamidine synthase subunit PurQ / glutaminase: Arcpr_0820.
* N-Acetyl-D-glutamate <=> N-Acetyl-L-glutamate (R13097, EC 5.1.1.25). Catalysed by L-Ala-D/L-Glu epimerase / N-acetyl-D-glutamate racemase: Arcpr_1406.
* L-Serine <=> D-Serine (R00589, EC 5.1.1.10). Catalysed by amino-acid racemase: Arcpr_0170.
* L-Ornithine <=> D-Ornithine (R00672, EC 5.1.1.10). Catalysed by amino-acid racemase: Arcpr_0170.
* L-Cysteine <=> D-Cysteine (R00903, EC 5.1.1.10). Catalysed by amino-acid racemase: Arcpr_0170.
* LL-2,6-Diaminoheptanedioate <=> meso-2,6-Diaminoheptanedioate (R02735, EC 5.1.1.7). Catalysed by diaminopimelate epimerase: Arcpr_0265.
* meso-2,6-Diaminoheptanedioate => L-Lysine. meso-2,6-Diaminoheptanedioate <=> L-Lysine + CO2 (R00451, EC 4.1.1.20). Catalysed by diaminopimelate decarboxylase: Arcpr_0931.
* L-Lysine <=> D-Lysine (R00460, EC 5.1.1.10). Catalysed by amino-acid racemase: Arcpr_0170.

Name of this pathway: D-Amino acid metabolism - Archaeoglobus profundus
KEGG pathway apo00470
Class: Metabolism > Metabolism of other amino acids
